Multi-process regulation > phosphatidylinositol and inositol phosphate system > degradation > phosphatidylinositol phospholipase C (PI-PLC)
Eragrostis curvula, MapMan bin assignment (PLAZA 5.0)

Identifier: 27.5.2.8
Parent bin: Multi-process regulation > phosphatidylinositol and inositol phosphate system > degradation

Genes assigned to this bin (9):
EJB05_00114, EJB05_07040, EJB05_10383, EJB05_30054, EJB05_30161, EJB05_34167, EJB05_51716, EJB05_51856, EJB05_53210
